L-rhamnose degradation in Tritonibacter horizontis

Class: Carbohydrate degradation. Proteins placed by automatic annotation (unreviewed entries).

Sub-pathway: glycerone phosphate from L-rhamnose
Step 1 of 3: L-rhamnose isomerase (EC 5.3.1.14). Genes: rhaA (TRIHO_33640, A0A132BTZ6)
  L-rhamnopyranose = L-rhamnulose [RHEA:23160]
